Defensins

Organism: Sus scrofa
Source: Reactome R-SSC-1461973

Inferred computationally, by protein orthology, from the curated human pathway; names of forms and residue numbers follow that pathway's proteins.

Parent pathway: Antimicrobial peptides
Sub-pathways:
- Beta defensins

PMID: 15372083, 15032578, 15703760, 12949495, 12021776, 19024344, 15908936, 21617811, 10521347, 10914484, 21573784

Steps:

(1) Pre-pro-defensins are cleaved to remove the signal peptide
Inputs: Pre-pro-defensins
Outputs: Pro-defensins
Location: Golgi lumen
Where:
  Pre-pro-defensins = any of DEFB1(1-68), LOC404703(1-67), DEFB110(1-67), DEFB113(?-82), DEFB115(1-88), DEFB119(1-84), DEFB123(1-67), DEFB124(1-71) homologue A0A8W4FQP1, DEFB125(1-67), LOC110257049(1-79), DEFB135(1-77) homologue A0A8D0V7A2, DEFB136(1-78)
  Pro-defensins = any of DEFB1(?-68), LOC404703(23-67), DEFB110(1-67), DEFB113(?-82), DEFB115(-1-88), DEFB119(-1-84), DEFB123(?-67), DEFB124(?-71) homologue A0A8W4FQP1, DEFB125(-1-67), LOC110257049(23-79), DEFB135(?-77) homologue A0A8D0V7A2, DEFB136(?-78)
PMID: 15032578, 12949495, 16710608

Participating genes (sub-pathways included) (18): A0A8D0V7A2, A0A8W4FQP1, CCR2, CCR6, DEFB1, DEFB110, DEFB113, DEFB115, DEFB119, DEFB123, DEFB125, DEFB136, DEFB4A, LOC110257049, LOC110257188, LOC404703, TLR1, TLR2